Solute transport > carrier-mediated transport > APC superfamily > APC family > gamma-aminobutyric acid transporter (GABP)
Musa acuminata, MapMan bin assignment (PLAZA 5.0)

Identifier: 24.2.3.5.3
Parent bin: Solute transport > carrier-mediated transport > APC superfamily > APC family

Genes assigned to this bin (4):
Ma00_g04010, Ma01_g16430, Ma02_g09980, Ma03_g27530
